Organism: Cylindrospermum stagnale PCC 7417. Proteins placed by automatic annotation (unreviewed entries).

Member: acyl phosphate:glycerol-3-phosphate acyltransferase (EC 2.3.1.275). Genes: plsY (Cylst_1419, K9WV98)
  an acyl phosphate + sn-glycerol 3-phosphate = a 1-acyl-sn-glycero-3-phosphate + phosphate [RHEA:34075]
Member: phosphate acyltransferase (EC 2.3.1.274). Genes: plsX (Cylst_5827, K9X820)
  a fatty acyl-[ACP] + phosphate = an acyl phosphate + holo-[ACP] [RHEA:42292]

Pathway: phospholipid metabolism (lipid metabolism) in Cylindrospermum stagnale PCC 7417.
